Lysine biosynthesis in Babesia bovis T2Bo
Subsystem of Path2Models BMID000000140622, a genome-scale metabolic model of Babesia bovis T2Bo. It holds 1 reaction and 1 gene.
The model assigns no subsystems; reactions are grouped by the KEGG pathway of their KEGG reaction, so a group may be only a fragment of its pathway. Arrows are two-way because the pipeline did not curate directions.

1. 2-Hydroxybutane-1,2,4-tricarboxylate hydro-lyase (MNXR3441_i), EC 4.2.1.114, 4.2.1.36, 4.2.1.79
   H2O + but-1-ene-1,2,4-tricarboxylate <-> (2R)-homocitrate  (intracellular)
   Genes: BBOV_III011790